Cellular respiration > oxidative phosphorylation > ATP synthase complex > assembly
Oryza alta, MapMan bin assignment (PLAZA 5.0)

Identifier: 2.4.6.3
Parent bin: Cellular respiration > oxidative phosphorylation > ATP synthase complex
Child terms with annotated genes: Cellular respiration > oxidative phosphorylation > ATP synthase complex > assembly > chaperone (ATP10) (2); Cellular respiration > oxidative phosphorylation > ATP synthase complex > assembly > chaperone (ATP11) (2); Cellular respiration > oxidative phosphorylation > ATP synthase complex > assembly > chaperone (ATP12) (2)

Cellular respiration > oxidative phosphorylation > ATP synthase complex > assembly > chaperone (ATP10) (2):
- GWHGAZTO082035
- GWHGAZTO032994

Cellular respiration > oxidative phosphorylation > ATP synthase complex > assembly > chaperone (ATP11) (2):
- GWHGAZTO017947
- GWHGAZTO069563

Cellular respiration > oxidative phosphorylation > ATP synthase complex > assembly > chaperone (ATP12) (2):
GWHGAZTO045319, GWHGAZTO092817
